Pseudomonas prosekii LMG 26867
==============================

Carbohydrate-active enzymes of this genome, by CAZy family (locus or protein name [GenBank protein]).
Taxonomy ID: 1148509
Lineage: cellular organisms; Bacteria; Pseudomonadati; Pseudomonadota; Gammaproteobacteria; Pseudomonadales; Pseudomonadaceae; Pseudomonas
Glycoside Hydrolases (GH) in 32 proteins; GlycosylTransferases (GT) in 44 proteins; Polysaccharide Lyases (PL) in 3 proteins; Carbohydrate Esterases (CE) in 4 proteins; Auxiliary Activitys (AA) in 1 proteins; Carbohydrate-Binding Modules (CBM) in 8 proteins

GH3
  SAMN05216222_0657 [SDS08380.1]
  SAMN05216222_1216 [SDS32981.1]
GH13
  SAMN05216222_5320 [SDT59525.1]
  SAMN05216222_5479 [SDT61648.1]
  SAMN05216222_5309 [SDT59364.1]
  SAMN05216222_3949 [SDT33763.1]
  SAMN05216222_5310 [SDT59378.1]
GH15
  SAMN05216222_4687 [SDT49328.1]
GH17
  SAMN05216222_0909 [SDS19660.1]
GH17+GT2
  SAMN05216222_1463 [SDS44313.1]
GH18
  SAMN05216222_0349 [SDR94161.1]
GH19
  SAMN05216222_1340 [SDS38413.1]
GH23
  SAMN05216222_1546 [SDS48160.1]
  SAMN05216222_4550 [SDT47004.1]
  SAMN05216222_4959 [SDT53778.1]
  SAMN05216222_0670 [SDS08974.1]
GH23+CBM50+CBM50
  SAMN05216222_0183 [SDR86672.1]
GH50
  SAMN05216222_1276 [SDS35715.1]
GH73
  SAMN05216222_0996 [SDS23643.1]
GH77
  SAMN05216222_5321 [SDT59538.1]
GH102
  SAMN05216222_3101 [SDT09393.1]
GH103
  SAMN05216222_3436 [SDT20273.1]
  SAMN05216222_3429 [SDT20054.1]
GH186
  SAMN05216222_2203 [SDS75972.1]
  SAMN05216222_1510 [SDS46500.1]
GHnc
  SAMN05216222_5407 [SDT60720.1]
  SAMN05216222_4424 [SDT44466.1]
  SAMN05216222_3430 [SDT20093.1]
GT2
  SAMN05216222_0512 [SDS01965.1]
  SAMN05216222_2080 [SDS71009.1]
  SAMN05216222_0511 [SDS01914.1]
  SAMN05216222_1588 [SDS49895.1]
  SAMN05216222_2461 [SDS86001.1]
  SAMN05216222_1128 [SDS29397.1]
  SAMN05216222_2135 [SDS73285.1]
  SAMN05216222_5073 [SDT55697.1]
  SAMN05216222_2202 [SDS75943.1]
GT2+GT2
  SAMN05216222_0987 [SDS23161.1]
GT2+GT2+GTnc
  SAMN05216222_0993 [SDS23468.1]
GT4
  SAMN05216222_2092 [SDS71492.1]
  SAMN05216222_0509 [SDS01806.1]
  SAMN05216222_2081 [SDS71043.1]
  SAMN05216222_2668 [SDS93836.1]
  SAMN05216222_2660 [SDS93529.1]
  SAMN05216222_2085 [SDS71222.1]
  SAMN05216222_4514 [SDT46297.1]
  SAMN05216222_2667 [SDS93794.1]
  SAMN05216222_2659 [SDS93493.1]
  SAMN05216222_1669 [SDS53300.1]
  SAMN05216222_4513 [SDT46275.1]
  SAMN05216222_2661 [SDS93566.1]
GT5
  SAMN05216222_5323 [SDT59570.1]
GT9
  SAMN05216222_2094 [SDS71569.1]
  SAMN05216222_2093 [SDS71522.1]
GT19
  SAMN05216222_1381 [SDS40366.1]
GT28
  SAMN05216222_3781 [SDT29573.1]
GT30
  SAMN05216222_2068 [SDS70448.1]
GT35
  SAMN05216222_2226 [SDS76855.1]
GT44
  SAMN05216222_1948 [SDS65334.1]
  SAMN05216222_1949 [SDS65380.1]
GT51
  SAMN05216222_3037 [SDT07025.1]
  SAMN05216222_2169 [SDS74584.1]
  SAMN05216222_3614 [SDT25263.1]
GT104
  SAMN05216222_4576 [SDT47446.1]
GT119
  SAMN05216222_3780 [SDT29550.1]
  SAMN05216222_3428 [SDT20017.1]
GT121
  SAMN05216222_2079 [SDS70967.1]
  SAMN05216222_0510 [SDS01862.1]
GTnc
  SAMN05216222_0986 [SDS23086.1]
  SAMN05216222_5417 [SDT60842.1]
PL5
  SAMN05216222_1594 [SDS50174.1]
PL7
  SAMN05216222_5017 [SDT54758.1]
  SAMN05216222_3119 [SDT09941.1]
CE4
  SAMN05216222_0798 [SDS14644.1]
CE4+GH153
  SAMN05216222_2462 [SDS86034.1]
CE9
  SAMN05216222_1539 [SDS47852.1]
CE11
  SAMN05216222_3787 [SDT29740.1]
AA10
  SAMN05216222_0350 [SDR94247.1]
CBM48+GH13
  SAMN05216222_5311 [SDT59394.1]
  SAMN05216222_5318 [SDT59496.1]
  SAMN05216222_5322 [SDT59553.1]
CBM50
  SAMN05216222_2328 [SDS80838.1]
  SAMN05216222_2036 [SDS69112.1]
  SAMN05216222_2607 [SDS91521.1]
  SAMN05216222_1364 [SDS39591.1]